A KEGG organism pathway
Organism: Faucicola osloensis (Prokaryotes > Bacteria > other Gammaproteobacteria > Faucicola)
Genes are placed on KEGG's reference pathway by orthology. The organism may not use every step.

## Interactions and regulation (reference wiring, genes placed by orthology)
- Key: -> activation, -| inhibition, => induced expression, =| repressed expression, --- binding, -+- dissociation, ..> indirect effect, -/- lost interaction, ... state change.
- Sulfate/Thiosulfate is linked to the complex of AXE82_01675 [cysW] + AXE82_01680 [cysU] + AXE82_01685 [cysP] (relation type not given)
- Orthophosphate is linked to the complex of AXE82_03805 [pstB] + AXE82_03810 [pstA] + AXE82_03815 [pstC] + AXE82_03820 [pstS]/AXE82_07390 [pstS] (relation type not given)
- Taurine is linked to the complex of AXE82_09725 [tauB] + AXE82_09720 [tauC] + tauA (relation type not given)
- Alkanesulfonate is linked to the complex of ssuB + AXE82_04760 [ssuC] + AXE82_04765 [ssuA] (relation type not given)
- L-Glutamate/L-Aspartate is linked to the complex of AXE82_04030 [gltL] + AXE82_04040 [gltJ] + AXE82_04035 [gltK] + AXE82_04045 [gltI] (relation type not given)
- Spermidine/Putrescine is linked to the complex of AXE82_03320 [potA] + potB + potC + AXE82_03335 [potD] (relation type not given)
- Fe3+ is linked to AXE82_09830 [afuA] (relation type not given)
- Molybdate is linked to AXE82_01980 [modA] (relation type not given)
- L-Lysine/L-Arginine/L-Ornithine is linked to the complex of AXE82_03845 [putative lysine/arginine/ornithine/histidine/octopine transport system permease protein] + AXE82_03860 [putative lysine/arginine/ornithine/histidine/octopine transport system ATP-binding protein] + AXE82_03840 [putative lysine/arginine/ornithine/histidine/octopine transport system permease protein] + AXE82_03850 [putative lysine/arginine/ornithine/histidine/octopine transport system substrate-binding protein]/AXE82_03855 [putative lysine/arginine/ornithine/histidine/octopine transport system substrate-binding protein] (relation type not given)
- D-Methionine is linked to the complex of AXE82_06050 [metN] + AXE82_06055 [metI] + AXE82_06060 [metQ] (relation type not given)
- Urea is linked to the complex of AXE82_08030 [urtE] + AXE82_08025 [urtD] + AXE82_08020 [urtC] + AXE82_08015 [urtB] + AXE82_08010 [urtA] (relation type not given)

## Genes
- AXE82_01685: sulfate ABC transporter substrate-binding protein [K02048]
- AXE82_05220: sulfate ABC transporter substrate-binding protein [K23163]
- AXE82_01680: sulfate/thiosulfate transporter subunit [K02046]
- AXE82_01675: sulfate ABC transporter permease [K02047]
- tauA (AXE82_09730): taurine ABC transporter substrate-binding protein [K15551]
- AXE82_09720: hypothetical protein [K15552]
- AXE82_09725: hypothetical protein [K10831; EC 7.6.2.7]
- AXE82_04765: ABC transporter substrate-binding protein [K15553]
- AXE82_04760: ABC transporter permease [K15554]
- ssuB (AXE82_04755): aliphatic sulfonate ABC transporter ATP-binding protein [K15555; EC 7.6.2.14]
- AXE82_01980: hypothetical protein [K02020]
- AXE82_09830: ABC transporter substrate-binding protein [K02012]
- AXE82_03335: spermidine/putrescine ABC transporter substrate-binding protein [K11069]
- potC (AXE82_03330): spermidine/putrescine ABC transporter permease [K11070]
- potB (AXE82_03325): spermidine/putrescine ABC transporter permease [K11071]
- AXE82_03320: putrescine/spermidine ABC transporter ATP-binding protein [K11072; EC 7.6.2.11]
- AXE82_03820: phosphate ABC transporter substrate-binding protein [K02040]
- AXE82_07390: phosphate ABC transporter substrate-binding protein [K02040]
- AXE82_03815: phosphate ABC transporter permease [K02037]
- AXE82_03810: phosphate transporter [K02038]
- AXE82_03805: phosphate ABC transporter ATP-binding protein [K02036; EC 7.3.2.1]
- AXE82_04045: ABC transporter [K10001]
- AXE82_04035: amino acid ABC transporter permease [K10002]
- AXE82_04040: amino acid ABC transporter permease [K10003]
- AXE82_04030: amino acid ABC transporter ATP-binding protein [K10004; EC 7.4.2.1]
- AXE82_03850: ABC transporter substrate-binding protein [K23055]
- AXE82_03855: ABC transporter substrate-binding protein [K23055]
- AXE82_03845: ABC transporter permease [K23056]
- AXE82_03840: ABC transporter permease [K23057]
- AXE82_03860: amino acid transporter [K23058; EC 7.4.2.1]
- AXE82_06060: hypothetical protein [K02073]
- AXE82_06055: methionine ABC transporter ATP-binding protein [K02072]
- AXE82_06050: ABC transporter ATP-binding protein [K02071]
- AXE82_08010: branched-chain amino acid ABC transporter substrate-binding protein [K11959]
- AXE82_08015: branched-chain amino acid ABC transporter permease [K11960]
- AXE82_08020: urea ABC transporter permease subunit UrtC [K11961]
- AXE82_08025: urea ABC transporter ATP-binding protein UrtD [K11962]
- AXE82_08030: urea ABC transporter ATP-binding subunit UrtE [K11963]
- AXE82_02865: peptide transporter [K13893]

Name of this pathway: ABC transporters - Faucicola osloensis
KEGG pathway mos02010
Class: Environmental Information Processing > Membrane transport
